AGORA2 Curvibacter gracilis ATCC BAA 807: NAD metabolism
Organism: Curvibacter gracilis ATCC BAA 807
17 reactions and 19 genes.

- L-aspartate + H2O + O2 => Hydrogen peroxide + Ammonium + Oxaloacetate in the cytosol. L-aspartate oxidase (EC 1.4.3.16), encoded by L880_RS0112450.
- L-aspartate + Fumarate => H+ + Iminoaspartate + Succinate in the cytosol. L-aspartate oxidase (EC 1.4.3.16), no gene assigned.
- Dihydroxyacetone phosphate + Iminoaspartate => 2 H2O + phosphate + quinolinate(2-) in the cytosol. quinolinate synthase (EC 4.1.99.-), encoded by L880_RS0112380.
- 2 H+ + 5-Phospho-alpha-D-ribose 1-diphosphate + quinolinate(2-) => CO2 + Nicotinate D-ribonucleotide + Diphosphate in the cytosol. Nicotinate-Nucleotide Diphosphorylase (Carboxylating) (EC 2.4.2.19), encoded by L880_RS0112375.
- ATP + H+ + Nicotinate D-ribonucleotide => Deamino-NAD+ + Diphosphate in the cytosol. Nicotinate-Nucleotide Adenylyltransferase (EC 2.7.7.1, 2.7.7.18), encoded by L880_RS0103130.
- ATP + Deamino-NAD+ + Ammonium => AMP + H+ + NAD+ + Diphosphate in the cytosol. NAD synthase (nh3) (EC 6.3.1.5, 6.3.5.1), encoded by L880_RS0109190 or L880_RS0100515.
- ATP + Deamino-NAD+ + L-glutamine + H2O => AMP + L-glutamate + H+ + NAD+ + Diphosphate in the cytosol. NAD Synthase (Glutamine-Hydrolysing) (EC 6.3.5.1), encoded by L880_RS0109190 or L880_RS0100515.
- 5,6-Dimethylbenzimidazole + Nicotinate D-ribonucleotide => N1-(5-Phospho-alpha-D-ribosyl)-5,6-dimethylbenzimidazole + H+ + Nicotinate in the cytosol. Nicotinate-nucleotide dimethylbenzimidazole phosphoribosyltransferase (EC 2.4.2.21), encoded by L880_RS0130305.
- H+ + Nicotinate + 5-Phospho-alpha-D-ribose 1-diphosphate => Nicotinate D-ribonucleotide + Diphosphate in the cytosol. NAPRTase (EC 2.4.2.11), encoded by L880_RS0100510 or L880_RS0122460.
- H2O + Nicotinate D-ribonucleotide => Nicotinate D-ribonucleoside + phosphate in the cytosol. Nicotinate D-Ribonucleotide Phosphohydrolase (EC 3.1.3.-, 3.1.3.5), encoded by L880_RS0128400.
- L-aspartate + O2 => Hydrogen peroxide + H+ + Iminoaspartate in the cytosol. L-aspartate oxidase (EC 1.4.3.16), encoded by L880_RS0112450.
- ATP + NAD+ => ADP + H+ + NADP+ in the cytosol. NAD Kinase (EC 2.7.1.23), encoded by L880_RS0127355.
- dTTP + NAD+ => dTDP + H+ + NADP+ in the cytosol. NAD kinase (dTTP) (EC 2.7.1.23), encoded by L880_RS0127355.
- ATP + H+ + NMN => NAD+ + Diphosphate in the cytosol. nicotinamide-nucleotide adenylyltransferase (EC 2.7.7.1, 2.7.7.18), encoded by L880_RS0100520 or L880_RS0113360.
- ADP + H+ + NMN => ATP + N-Ribosylnicotinamide in the cytosol. NMN phosphatase (EC 3.1.3.2), encoded by L880_RS0119825.
- H2O + Nicotinamide => Nicotinate + Ammonium in the cytosol. nicotinamidase (EC 3.5.1.19), encoded by L880_RS0100505 or L880_RS0106435.
- NAD+ + NADPH <=> NADH + NADP+ in the cytosol. NAD(P) transhydrogenase (B-specific) (EC 1.6.1.1), encoded by (L880_RS0124020 or L880_RS0124010) or L880_RS0124005.

Genes: L880_RS0112450, L880_RS0127355, L880_RS0109190, L880_RS0100515, L880_RS0100510, L880_RS0122460, L880_RS0100520, L880_RS0113360, L880_RS0119825, L880_RS0100505, L880_RS0106435, L880_RS0103130, L880_RS0130305, L880_RS0112375, L880_RS0128400, L880_RS0112380, L880_RS0124020, L880_RS0124010, L880_RS0124005